Arginine and proline metabolism in Luteimonas mephitis DSM 12574
Subsystem of EMBL GEMs Luteimonas mephitis DSM 12574, a genome-scale metabolic model of Luteimonas mephitis DSM 12574. It holds 28 reactions and 18 genes.
The model file names no subsystems; reactions are grouped by the subsystem or pathway that their identifiers have in BiGG, VMH, KEGG or MetaCyc, so a group may be only a fragment of its pathway.

1. Acetylornithine deacetylase (ACODA), EC 3.5.1.16
   N2-Acetyl-L-ornithine + H2O -> Acetate + Ornithine  (cytosol)
   Genes: WP_027080167.1

2. Ornithine carbamoyltransferase (OCBT), EC 2.1.3.3
   Carbamoyl phosphate + Ornithine <-> L-Citrulline + H+ + Phosphate  (cytosol)
   Genes: WP_027080165.1

3. Argininosuccinate synthase (ARGSS), EC 6.3.4.5
   L-Aspartate + ATP + L-Citrulline -> AMP + N(omega)-(L-Arginino)succinate + H+ + Diphosphate  (cytosol)
   Genes: WP_027080166.1

4. Argininosuccinate lyase (ARGSL), EC 4.3.2.1
   N(omega)-(L-Arginino)succinate <-> L-Arginine + Fumarate  (cytosol)
   Genes: WP_027080171.1

5. Arginine decarboxylase (ARGDC), EC 4.1.1.19
   L-Arginine + H+ -> Agmatine + CO2  (cytosol)
   Genes: WP_027081166.1

6. Agmatinase (AGMT), EC 3.5.3.11
   Agmatine + H2O -> Putrescine + Urea  (cytosol)
   Genes: WP_027080959.1

7. Putrescine Transaminase (PTRCTA), EC 2.6.1.82
   2-Oxoglutarate + Putrescine -> 4-Aminobutanal + L-Glutamate  (cytosol)
   Genes: WP_027081475.1

8. Aminobutyraldehyde dehydrogenase (ABUTD), EC 1.2.1.3
   4-Aminobutanal + H2O + NAD+ -> 4-Aminobutanoate + 2 H+ + NADH  (cytosol)
   Genes: WP_027079508.1

9. 4-aminobutyrate transaminase (ABTA), EC 2.6.1.19
   4-Aminobutanoate + 2-Oxoglutarate -> L-Glutamate + Succinic semialdehyde  (cytosol)
   Genes: WP_027081475.1

10. N-acetylglutamate synthase (ACGS), EC 2.3.1.1
   Acetyl-CoA + L-Glutamate -> N-Acetyl-L-glutamate + CoA + H+  (cytosol)

11. Acetylglutamate kinase (ACGK), EC 2.7.2.8
   N-Acetyl-L-glutamate + ATP -> N-Acetyl-L-glutamyl 5-phosphate + ADP  (cytosol)

12. N-acetyl-g-glutamyl-phosphate reductase (AGPR), EC 1.2.1.38
   N-Acetyl-L-glutamate 5-semialdehyde + NADP+ + Phosphate <-> N-Acetyl-L-glutamyl 5-phosphate + H+ + NADPH  (cytosol)

13. Acetylornithine transaminase (ACOTA), EC 2.6.1.11
   N2-Acetyl-L-ornithine + 2-Oxoglutarate <-> N-Acetyl-L-glutamate 5-semialdehyde + L-Glutamate  (cytosol)
   Genes: WP_027081475.1 or WP_036134558.1

14. N-acetylornithine deacetylase (NACODA)
   N-Acetyl-L-glutamate 5-semialdehyde + H2O -> Acetate + L-Glutamate 5-semialdehyde  (cytosol)
   Genes: WP_027080167.1

15. L-glutamate 5-semialdehyde dehydratase (spontaneous) (G5SADs)
   L-Glutamate 5-semialdehyde -> 1-Pyrroline-5-carboxylate + H+ + H2O  (cytosol)
   Genes: none (spontaneous)

16. 1-pyrroline-5-carboxylate dehydrogenase (P5CD), EC 1.5.1.12
   1-Pyrroline-5-carboxylate + 2 H2O + NAD+ -> L-Glutamate + H+ + NADH  (cytosol)
   Genes: WP_051176423.1

17. 2-keto-4-methylthiobutyrate transamination (UNK3), EC 2.6.1.5, 2.6.1.57
   L-Glutamate + 2-keto-4-methylthiobutyrate -> 2-Oxoglutarate + L-Methionine  (cytosol)

18. Pyrroline-5-carboxylate reductase (P5CR), EC 1.5.1.2
   1-Pyrroline-5-carboxylate + 2 H+ + NADPH -> NADP+ + L-Proline  (cytosol)
   Genes: WP_027079247.1

19. Proline dehydrogenase (PROD2), EC 1.5.99.8
   FAD + L-Proline -> 1-Pyrroline-5-carboxylate + FADH2 + H+  (cytosol)
   Genes: WP_051176423.1

20. Gamma-hydroxybutyrate dehydrogenase (NADH) (GHBDHx), EC 1.1.1.61
   H+ + NADH + Succinic semialdehyde <-> Gamma-hydroxybutyrate + NAD+  (cytosol)

21. Spermidine synthase (SPMS), EC 2.5.1.16
   S-Adenosylmethioninamine + Putrescine -> 5-Methylthioadenosine + H+ + Spermidine  (cytosol)
   Genes: WP_027081167.1

22. 5  methylthioadenosine phosphorylase (MTAP), EC 2.4.2.28
   5-Methylthioadenosine + Phosphate -> Adenine + 5-Methylthio-5-deoxy-D-ribose 1-phosphate  (cytosol)
   Genes: WP_027080586.1

23. 5-methylthioribose-1-phosphate isomerase (MTRI), EC 5.3.1.23
   5-Methylthio-5-deoxy-D-ribose 1-phosphate <-> 5-Methylthio-5-deoxy-D-ribulose 1-phosphate  (cytosol)
   Genes: WP_027079975.1

24. 5-Methylthio-5-deoxy-D-ribulose 1-phosphate dehydratase (MDRPD), EC 4.2.1.109
   5-Methylthio-5-deoxy-D-ribulose 1-phosphate -> H2O + 2,3-diketo-5-methylthio-1-phosphopentane  (cytosol)
   Genes: WP_027080180.1

25. 2,3-diketo-5-methylthio-1-phosphopentane degradation reaction (DKMPPD3)
   3 H2O + 2 NAD+ + 2,3-diketo-5-methylthio-1-phosphopentane -> Formate + 4 H+ + 2 NADH + Phosphate + 2-keto-4-methylthiobutyrate  (cytosol)

26. Adenosylmethionine decarboxylase (ADMDC), EC 4.1.1.50
   S-Adenosyl-L-methionine + H+ -> S-Adenosylmethioninamine + CO2  (cytosol)
   Genes: WP_027080921.1

27. Arginine decarboxylase (ARGDCpp), EC 4.1.1.19
   L-Arginine + H+ -> Agmatine + CO2  (periplasm)
   Genes: WP_027081166.1

28. Carbamoyl-phosphate synthase (glutamine-hydrolysing) (CBPS), EC 6.3.5.5
   2 ATP + L-Glutamine + H2O + Bicarbonate -> 2 ADP + Carbamoyl phosphate + L-Glutamate + 2 H+ + Phosphate  (cytosol)
   Genes: WP_027080022.1 or WP_027080024.1 or (WP_027080022.1 and WP_027080024.1)

Genes: WP_027081475.1, WP_027079508.1, WP_027080167.1, WP_036134558.1, WP_027080921.1, WP_027080959.1, WP_027081166.1, WP_027080171.1, WP_027080166.1, WP_027080022.1, WP_027080024.1, WP_027080180.1, WP_027080586.1, WP_027079975.1, WP_027080165.1, WP_051176423.1, WP_027079247.1, WP_027081167.1